A KEGG organism pathway
Organism: Castor canadensis (American beaver) (Eukaryotes > Animals > Mammals > Rodents)
The steps and any description are KEGG's general ones. This genome's genes are matched to them by orthology.

Interactions and regulation (reference wiring, genes placed by orthology)
  L-Glutamate is linked to Grm5, Grm2 group (Grm2, Grm3, Grm4, Grm6, Grm8, 109678978 [GRM7], 109678981 [GRM7]), Grin3a group (Grin3a, Grin3b, Grin1, Grin2b, Grin2c), Gria1/Gria2/Gria4, Grik1 group (Grik1, Grik2, Grik3, Grik4, Grik5, 109701063 [GRIK4]) and Slc1a3/Slc1a6/Slc1a7 (relation type not given).
  Grm5 activates Gnaq/109699980 [GNAQ]/109700025 [GNAQ] and Gnas/109692786 [GNAS].
  Gnaq/109699980 [GNAQ]/109700025 [GNAQ] activates Plcb3/Plcb1/Plcb2.
  Plcb3/Plcb1/Plcb2 is linked to Prkca/Prkcb/Prkcg via Diacylglycerol.
  Gnas/109692786 [GNAS] activates Adcy1 group (Adcy1, Adcy2, Adcy3, Adcy5, Adcy6, Adcy7, Adcy8, Adcy4, 109681681 [ADCY9], 109681696 [ADCY9]).
  Adcy1 group is linked to Prkaca/Prkacb/109688701 [PKA] via 3',5'-Cyclic AMP.
  Grm2 group activates Gnb5 group (Gnb5, Gnai3, Gnai2, Gnai1, Gnb1, Gnb2, Gnb3, Gng4, Gng5, Gng7, Gng10, Gng11, Gngt1, Gngt2, Gng13, Gng2, Gng14, Gng12, Gnb4, Gng8).
  Gnb5 group inhibits Adcy2 group (Adcy1, Adcy2, Adcy3, Adcy5, Adcy6, Adcy7, Adcy8, Adcy4, Gabrr2, Gabrr1, Gabrr3, 109681681 [ADCY9], 109681696 [ADCY9]).
  Calcium cation/Sodium cation is linked to Grin3a group (relation type not given).
  Sodium cation is linked to Gria1/Gria2/Gria4 (relation type not given).
  L-Adrenaline/L-Noradrenaline is linked to Adra1d/Adra1b/Adra1a, Adrb1/Adrb2, Adra2a/Adra2b/Adra2c and Slc6a2 (relation type not given).
  Adra1d/Adra1b/Adra1a activates Gna11 group (Gna11, Gnaq, 109699980 [GNAQ], 109700025 [GNAQ]).
  Gna11 group activates Plcb3/Plcb1/Plcb2.
  Adra2a/Adra2b/Adra2c activates Gnb5 group.
  Gnb5 group inhibits Adcy1 group.
  Adrb1/Adrb2 activates Gnas/109692786 [GNAS].
  L-Adrenaline/L-Noradrenaline is linked to Slc18a2 (relation type not given).
  Sodium cation/Calcium cation is linked to Grik1 group (relation type not given).
  L-Glutamate is linked to Slc17a8/Slc17a7/Slc17a6 (relation type not given).
  Histamine is linked to Hrh1, Hrh2 and Hrh3 (relation type not given).
  Hrh3 activates Gnb5 group.
  Hrh2 activates Gnas/109692786 [GNAS].
  Hrh1 activates Gna11 group.
  Histamine is linked to Slc18a2 (relation type not given).
  4-Aminobutanoate is linked to Gabbr2/Gabbr1, Gabrr2 group (Gabrr2, Gabrr1, Gabrr3, Gabra5, Gabra6, Gabra1, Gabra4, Gabrb2, Gabrd, Gabre, Gabrg1, Gabrp) and Slc6a1 group (Slc6a1, Slc6a11, Slc6a12, Slc6a13, 109701753 [SLC6A11]) (relation type not given).
  Gabbr2/Gabbr1 activates Gnb5 group.
  Glycine is linked to Glra1/Glrb/Glra3 and Slc6a5/Slc6a9 (relation type not given).
  Cl- is linked to Glra1/Glrb/Glra3 (relation type not given).
  4-Aminobutanoate is linked to Slc32a1 (relation type not given).
  ATP/ADP/UTP is linked to P2ry1 group (P2ry1, P2ry2, P2ry4, P2ry6, P2ry11) (relation type not given).
  P2ry1 group activates Gna11 group.
  ATP is linked to P2ry11 (relation type not given).
  P2ry11 activates Gnas/109692786 [GNAS].
  Acetylcholine is linked to Chrm1/Chrm3/Chrm5, Chrm2/Chrm4 and Chrna3 group (Chrna3, Chrna4, Chrnb2, Chrnb4, Chrna6, 109674332 [CHRNA7]) (relation type not given).
  Chrm2/Chrm4 activates Gnb5 group.
  Chrm1/Chrm3/Chrm5 activates Gna11 group.
  Glycine is linked to Slc32a1 (relation type not given).
  ADP/UDP-glucose is linked to P2ry13/P2ry12/P2ry14 (relation type not given).
  P2ry13/P2ry12/P2ry14 activates Gnb5 group.
  ATP is linked to P2rx2 group (P2rx2, P2rx1, P2rx3, P2rx4, P2rx5, P2rx6) (relation type not given).
  ATP is linked to Adora1 (relation type not given).
  Adora1 activates Gnas/109692786 [GNAS].
  Adenosine is linked to Adora2a/Adora2b (relation type not given).
  Adora2a/Adora2b activates Gnb5 group.
  Sodium cation/Calcium cation is linked to P2rx2 group (relation type not given).
  Ache is linked to Chat via Choline.
  Chat is linked to Slc18a3 via Acetylcholine.
  Sodium cation/Calcium cation is linked to Chrna3 group (relation type not given).
  Pomc activates Mc3r/Mc4r.
  Mc3r/Mc4r activates Gnas/109692786 [GNAS].
  ATP is linked to Slc17a9 (relation type not given).
  Dopamine is linked to Drd1, Drd5, Drd2/Drd3/Drd4 and Slc6a3 (relation type not given).
  Drd1 activates Gnaq/109699980 [GNAQ]/109700025 [GNAQ].
  Drd2/Drd3/Drd4 activates Gnb5 group.
  Gnb5 group inhibits Adcy5.
  Drd5 activates Gnal/Gnas/109692786 [GNAS].
  Gnal/Gnas/109692786 [GNAS] activates Adcy5.
  Adcy5 is linked to Prkaca/Prkacb/109688701 [PKA] via 3',5'-Cyclic AMP.
  Dopamine is linked to Slc18a2 (relation type not given).
  Agrp inhibits Mc3r/Mc4r.
  Pomc activates Ogfr group (Ogfr, Ogfrl1, Oprd1, Oprk1, Oprl1, Oprm1).
  Ogfr group activates Gnb5 group.
  Pdyn activates Ogfr group.
  Penk activates Ogfr group.
  Tac4/Tac1 activates Tacr1.
  Tacr1 activates Gna11 group.
  Serotonin is linked to Htr2c/Htr2b/Htr2a, Htr4/Htr6/Htr7, Htr1b group (Htr1b, Htr1a, Htr1d, Htr1f, Htr1e, Htr5a, 109691844 [HTR5]), Htr3b group (Htr3b, Htr3a, 109694103 [HTR3], 109694109 [HTR3]) and Slc6a4 (relation type not given).
  Htr1b group activates Gnb5 group.
  Htr4/Htr6/Htr7 activates Gnas/109692786 [GNAS].
  Htr2c/Htr2b/Htr2a activates Gna11 group.
  Tac1 activates Tacr2.
  Tacr2 activates Gna11 group.
  Tac3 activates Tacr3.
  Tacr3 activates Gna11 group.
  Sodium cation is linked to Htr3b group (relation type not given).
  Serotonin is linked to Slc18a2 (relation type not given).

Genes
  Chat (109683982): choline O-acetyltransferase [K00623; EC 2.3.1.6]
  Ache (109698103): acetylcholinesterase [K01049; EC 3.1.1.7]
  Prkca (109687351): protein kinase C alpha type isoform X1 [K02677; EC 2.7.11.13]
  Chrm1 (109693848): muscarinic acetylcholine receptor M1 [K04129]
  Chrm2 (109677776): muscarinic acetylcholine receptor M2 [K04130]
  Chrm3 (109678968): muscarinic acetylcholine receptor M3 [K04131]
  Chrm4 (109692003): muscarinic acetylcholine receptor M4 [K04132]
  Chrm5 (109689428): muscarinic acetylcholine receptor M5 [K04133]
  Adra1a (109677899): alpha-1A adrenergic receptor [K04135]
  Adra1b (109693948): alpha-1B adrenergic receptor [K04136]
  Adra1d (109700361): alpha-1D adrenergic receptor [K04137]
  Adra2a (109691509): alpha-2A adrenergic receptor [K04138]
  Adra2b (109699320): alpha-2B adrenergic receptor [K04139]
  Adra2c (109687429): alpha-2C adrenergic receptor [K04140]
  Adrb1 (109678400): beta-1 adrenergic receptor [K04141]
  Adrb2 (109699099): beta-2 adrenergic receptor [K04142]
  Drd1 (109691228): D(1A) dopamine receptor [K04144]
  Drd2 (109684952): D(2) dopamine receptor isoform X1 [K04145]
  Drd3 (109678247): D(3) dopamine receptor isoform X1 [K04146]
  Drd4 (109698036): LOW QUALITY PROTEIN: D(4) dopamine receptor [K04147]
  Hrh1 (109694950): LOW QUALITY PROTEIN: histamine H1 receptor [K04149]
  Hrh2 (109691223): histamine H2 receptor isoform X1 [K04150]
  Hrh3 (109689094): histamine H3 receptor isoform X1 [K04151]
  Htr1b (109677115): 5-hydroxytryptamine receptor 1B [K04153]
  Htr1a (109678848): 5-hydroxytryptamine receptor 1A [K04153]
  Htr1d (109681848): 5-hydroxytryptamine receptor 1D [K04153]
  Htr1f (109702330): 5-hydroxytryptamine receptor 1F [K04153]
  Htr1e (109703341): 5-hydroxytryptamine receptor 1E [K04153]
  Htr2c (109674862): 5-hydroxytryptamine receptor 2C [K04157]
  Htr2b (109681473): 5-hydroxytryptamine receptor 2B isoform X1 [K04157]
  Htr2a (109694580): 5-hydroxytryptamine receptor 2A [K04157]
  Htr4 (109676489): 5-hydroxytryptamine receptor 4 [K04160]
  Htr5a (109679042): 5-hydroxytryptamine receptor 5A [K04161]
  109691844: 5-hydroxytryptamine receptor 5B-like [K04161]
  Htr6 (109687470): 5-hydroxytryptamine receptor 6 [K04162]
  Htr7 (109699983): 5-hydroxytryptamine receptor 7 isoform X1 [K04163]
  Mc3r (109690686): LOW QUALITY PROTEIN: melanocortin receptor 3 [K04201]
  Mc4r (109677508): melanocortin receptor 4 [K04202]
  Oprd1 (109682920): delta-type opioid receptor [K04213]
  Oprk1 (109680639): kappa-type opioid receptor [K04214]
  Oprm1 (109700106): mu-type opioid receptor isoform X1 [K04215]
  Oprl1 (109684570): nociceptin receptor isoform X1 [K04216]
  Tacr1 (109674602): substance-P receptor [K04222]
  Tacr2 (109684943): substance-K receptor [K04223]
  Tacr3 (109677511): neuromedin-K receptor [K04224]
  Adora1 (109686310): adenosine receptor A1 isoform X1 [K04265]
  Adora2a (109690509): adenosine receptor A2a [K04266]
  Adora2b (109699496): adenosine receptor A2b [K04267]
  P2ry2 (109686549): LOW QUALITY PROTEIN: P2Y purinoceptor 2-like [K04269]
  P2ry2 (109694628): P2Y purinoceptor 2 [K04269]
  P2ry1 (109699012): P2Y purinoceptor 1 [K04270]
  P2ry4 (109703330): P2Y purinoceptor 4 [K04271]
  P2ry6 (109694635): P2Y purinoceptor 6 [K04272]
  P2ry12 (109699220): P2Y purinoceptor 12 [K04298]
  P2ry14 (109699221): LOW QUALITY PROTEIN: P2Y purinoceptor 14 [K04299]
  Prkaca (109681298): cAMP-dependent protein kinase catalytic subunit alpha [K04345; EC 2.7.11.11]
  109688701: cAMP-dependent protein kinase catalytic subunit beta [K04345; EC 2.7.11.11]
  Prkacb (109688706): cAMP-dependent protein kinase catalytic subunit beta-like [K04345; EC 2.7.11.11]
  Gng14 (109681247): guanine nucleotide-binding protein G(I)/G(S)/G(O) subunit gamma-12 [K04347]
  Gng12 (109698314): guanine nucleotide-binding protein G(I)/G(S)/G(O) subunit gamma-12 [K04347]
  Gnb1 (109691437): guanine nucleotide-binding protein G(I)/G(S)/G(T) subunit beta-1 [K04536]
  Gnb2 (109685390): guanine nucleotide-binding protein G(I)/G(S)/G(T) subunit beta-2 [K04537]
  Gnb4 (109689667): guanine nucleotide-binding protein subunit beta-4 [K04538]
  Gnb5 (109685278): guanine nucleotide-binding protein subunit beta-5 [K04539]
  Gng4 (109692616): guanine nucleotide-binding protein G(I)/G(S)/G(O) subunit gamma-4 [K04541]
  Gng5 (109698900): guanine nucleotide-binding protein G(I)/G(S)/G(O) subunit gamma-5 [K04542]
  Gng7 (109691033): guanine nucleotide-binding protein G(I)/G(S)/G(O) subunit gamma-7 [K04543]
  Gng8 (109691095): guanine nucleotide-binding protein G(I)/G(S)/G(O) subunit gamma-8 [K04544]
  Gng10 (109692883): guanine nucleotide-binding protein G(I)/G(S)/G(O) subunit gamma-10 [K04545]
  Gng11 (109686227): guanine nucleotide-binding protein G(I)/G(S)/G(O) subunit gamma-11 [K04546]
  Gng13 (109694446): guanine nucleotide-binding protein G(I)/G(S)/G(O) subunit gamma-13 [K04547]
  Gngt1 (109686226): guanine nucleotide-binding protein G(T) subunit gamma-T1 [K04548]
  Gngt2 (109691395): guanine nucleotide-binding protein G(I)/G(S)/G(O) subunit gamma-T2 [K04549]
  Grm5 (109674757): LOW QUALITY PROTEIN: metabotropic glutamate receptor 5-like [K04604]
  Grm2 (109689413): metabotropic glutamate receptor 2 [K04605]
  Grm3 (109702358): metabotropic glutamate receptor 3 [K04606]
  Grm4 (109686662): metabotropic glutamate receptor 4 isoform X1 [K04607]
  Grm6 (109688444): metabotropic glutamate receptor 6 [K04608]
  109678978: uncharacterized protein LOC109678978 [K04609]
  109678981: metabotropic glutamate receptor 7 [K04609]
  Grm8 (109677930): metabotropic glutamate receptor 8 [K04610]
  Gabbr2 (109678437): gamma-aminobutyric acid type B receptor subunit 2 [K04615]
  Gabbr1 (109698540): gamma-aminobutyric acid type B receptor subunit 1 [K04615]
  Gnai3 (109688838): guanine nucleotide-binding protein G(k) subunit alpha [K04630]
  Gnai2 (109693226): guanine nucleotide-binding protein G(i) subunit alpha-2 [K04630]
  Gnai1 (109702253): guanine nucleotide-binding protein G(i) subunit alpha-1 [K04630]
  Gnas (109692784): guanine nucleotide-binding protein G(s) subunit alpha isoforms XLas isoform X1 [K04632]
  109692786: guanine nucleotide-binding protein G(s) subunit alpha [K04632]
  Gnal (109696090): guanine nucleotide-binding protein G(olf) subunit alpha [K04633]
  109699980: guanine nucleotide-binding protein G(q) subunit alpha [K04634]
  Gnaq (109699997): guanine nucleotide-binding protein G(q) subunit alpha [K04634]
  109700025: guanine nucleotide-binding protein G(q) subunit alpha [K04634]
  Gna11 (109691040): guanine nucleotide-binding protein subunit alpha-11 [K04635]
  Chrna3 (109682382): neuronal acetylcholine receptor subunit alpha-3 [K04805]
  Chrna4 (109692838): neuronal acetylcholine receptor subunit alpha-4 [K04806]
  Chrna6 (109699823): neuronal acetylcholine receptor subunit alpha-6 [K04808]
  109674332: neuronal acetylcholine receptor subunit alpha-7 [K04809]
  Chrnb2 (109687985): neuronal acetylcholine receptor subunit beta-2 [K04813]
  Chrnb4 (109682380): neuronal acetylcholine receptor subunit beta-4 [K04815]
  109694103: LOW QUALITY PROTEIN: 5-hydroxytryptamine receptor 3C-like [K04819]
  109694109: LOW QUALITY PROTEIN: 5-hydroxytryptamine receptor 3E-like [K04819]
  Htr3b (109696850): LOW QUALITY PROTEIN: 5-hydroxytryptamine receptor 3B [K04819]
  Htr3a (109696851): 5-hydroxytryptamine receptor 3A isoform X1 [K04819]
  Slc6a1 (109701751): sodium- and chloride-dependent GABA transporter 1 [K05034]
  Slc6a2 (109677461): sodium-dependent noradrenaline transporter [K05035]
  Slc6a3 (109698262): sodium-dependent dopamine transporter [K05036]
  Slc6a4 (109696000): sodium-dependent serotonin transporter [K05037]
  Slc6a5 (109678647): sodium- and chloride-dependent glycine transporter 2 [K05038]
  Slc6a9 (109695492): sodium- and chloride-dependent glycine transporter 1 [K05038]
  Slc6a11 (109701752): sodium- and chloride-dependent GABA transporter 3 [K05044]
  109701753: sodium- and chloride-dependent GABA transporter 3-like [K05044]
  Slc6a12 (109694618): sodium- and chloride-dependent betaine transporter isoform X1 [K05045]
  Slc6a13 (109694619): sodium- and chloride-dependent GABA transporter 2 [K05046]
  Gabra5 (109677002): gamma-aminobutyric acid receptor subunit alpha-5 [K05175]
  Gabra6 (109678839): gamma-aminobutyric acid receptor subunit alpha-6 [K05175]
  Gabra1 (109678841): gamma-aminobutyric acid receptor subunit alpha-1 [K05175]
  Gabra4 (109680078): gamma-aminobutyric acid receptor subunit alpha-4 isoform X1 [K05175]
  Gabrb2 (109678838): gamma-aminobutyric acid receptor subunit beta-2-like [K05181]
  Gabrd (109691454): LOW QUALITY PROTEIN: gamma-aminobutyric acid receptor subunit delta [K05184]
  Gabre (109702884): gamma-aminobutyric acid receptor subunit epsilon [K05185]
  Gabrg1 (109680930): gamma-aminobutyric acid receptor subunit gamma-1 [K05186]
  Gabrp (109686848): gamma-aminobutyric acid receptor subunit pi isoform X1 [K05189]
  Gabrr2 (109692827): gamma-aminobutyric acid receptor subunit rho-2 [K05190]
  Gabrr1 (109692828): gamma-aminobutyric acid receptor subunit rho-1 isoform X1 [K05190]
  Gabrr3 (109695251): gamma-aminobutyric acid receptor subunit rho-3 [K05190]
  Glra1 (109678684): glycine receptor subunit alpha-1-like [K05193]
  Glra3 (109680320): glycine receptor subunit alpha-3 isoform X1 [K05195]
  Glrb (109701574): glycine receptor subunit beta [K05196]
  Gria1 (109677813): glutamate receptor 1 [K05197]
  Gria2 (109677927): glutamate receptor 2 isoform X1 [K05198]
  Gria4 (109676919): glutamate receptor 4 [K05200]
  Grik1 (109699510): glutamate receptor ionotropic, kainate 1 isoform X1 [K05201]
  Grik2 (109679038): glutamate receptor ionotropic, kainate 2 [K05202]
  Grik3 (109676198): glutamate receptor ionotropic, kainate 3 [K05203]
  Grik4 (109676725): glutamate receptor ionotropic, kainate 4 [K05204]
  109701063: glutamate receptor ionotropic, kainate 4-like [K05204]
  Grik5 (109688510): glutamate receptor ionotropic, kainate 5 [K05205]
  Grin1 (109687368): glutamate receptor ionotropic, NMDA 1 [K05208]
  Grin2b (109679370): glutamate receptor ionotropic, NMDA 2B [K05210]
  Grin2c (109683576): glutamate receptor ionotropic, NMDA 2C [K05211]
  Grin3a (109696246): glutamate receptor ionotropic, NMDA 3A [K05213]
  Grin3b (109693664): glutamate receptor ionotropic, NMDA 3B isoform X1 [K05214]
  P2rx1 (109694318): P2X purinoceptor 1 isoform X1 [K05215]
  P2rx2 (109686266): P2X purinoceptor 2 isoform X1 [K05216]
  P2rx3 (109688996): P2X purinoceptor 3 [K05217]
  P2rx4 (109699537): P2X purinoceptor 4 [K05218]
  P2rx5 (109694457): P2X purinoceptor 5 isoform X1 [K05219]
  P2rx6 (109684367): P2X purinoceptor 6 isoform X1 [K05221]
  Pomc (109685682): proopiomelanocortin [K05228]
  Agrp (109691241): agouti related protein [K05231]
  Tac1 (109679899): tachykinin 1 [K05239]
  Tac3 (109686070): tachykinin 3 [K05240]
  Tac4 (109691412): tachykinin 4 [K05241]
  Slc1a3 (109702786): excitatory amino acid transporter 1 [K05614]
  Slc1a6 (109678565): excitatory amino acid transporter 4 [K05617]
  Slc1a7 (109677272): excitatory amino acid transporter 5 [K05618]
  Drd5 (109695699): D(1B) dopamine receptor [K05840]
  Plcb3 (109683285): 1-phosphatidylinositol 4,5-bisphosphate phosphodiesterase beta-3 [K05858; EC 3.1.4.11]
  Plcb1 (109684223): 1-phosphatidylinositol 4,5-bisphosphate phosphodiesterase beta-1 [K05858; EC 3.1.4.11]
  Plcb2 (109701244): 1-phosphatidylinositol 4,5-bisphosphate phosphodiesterase beta-2 [K05858; EC 3.1.4.11]
  Gnb3 (109682772): guanine nucleotide-binding protein G(I)/G(S)/G(T) subunit beta-3 isoform X1 [K07825]
  Gng2 (109696455): guanine nucleotide-binding protein G(I)/G(S)/G(O) subunit gamma-2 [K07826]
  Adcy1 (109694874): LOW QUALITY PROTEIN: adenylate cyclase type 1 [K08041; EC 4.6.1.1]
  Adcy2 (109695818): adenylate cyclase type 2 isoform X1 [K08042; EC 4.6.1.1]
  Adcy3 (109685686): LOW QUALITY PROTEIN: adenylate cyclase type 3 [K08043; EC 4.6.1.1]
  Adcy4 (109685852): adenylate cyclase type 4 isoform X1 [K08044; EC 4.6.1.1]
  Adcy5 (109701078): adenylate cyclase type 5 [K08045; EC 4.6.1.1]
  Adcy6 (109686365): LOW QUALITY PROTEIN: adenylate cyclase type 6 [K08046; EC 4.6.1.1]
  Adcy7 (109698373): LOW QUALITY PROTEIN: adenylate cyclase type 7 [K08047; EC 4.6.1.1]
  Adcy8 (109678665): LOW QUALITY PROTEIN: adenylate cyclase type 8 [K08048; EC 4.6.1.1]
  109681681: adenylate cyclase type 9-like [K08049; EC 4.6.1.1]
  109681696: adenylate cyclase type 9 [K08049; EC 4.6.1.1]
  Slc18a2 (109700669): LOW QUALITY PROTEIN: synaptic vesicular amine transporter [K08155]
  P2ry11 (109687780): P2Y purinoceptor 11-like isoform X1 [K08387]
  P2ry13 (109699222): P2Y purinoceptor 13 [K08388]
  Slc17a8 (109680100): vesicular glutamate transporter 3 isoform X1 [K12302]
  Slc17a7 (109683847): vesicular glutamate transporter 1 isoform X1 [K12302]
  Slc17a6 (109699785): vesicular glutamate transporter 2 [K12302]
  Slc17a9 (109692839): solute carrier family 17 member 9 [K12303]
  109679332: LOW QUALITY PROTEIN: high affinity choline transporter 1-like [K14387]
  Slc18a3 (109683981): vesicular acetylcholine transporter [K14636]
  Slc32a1 (109699856): LOW QUALITY PROTEIN: vesicular inhibitory amino acid transporter [K15015]
  Pdyn (109692888): proenkephalin-B [K15840]
  Penk (109702464): proenkephalin-A [K18832]
  Prkcb (109683738): protein kinase C beta type [K19662; EC 2.7.11.13]
  Prkcg (109693140): protein kinase C gamma type isoform X1 [K19663; EC 2.7.11.13]
  Ogfr (109692852): opioid growth factor receptor [K27951]
  Ogfrl1 (109693501): LOW QUALITY PROTEIN: opioid growth factor receptor-like protein 1 [K27951]

Name of this pathway: Neuroactive ligand signaling - Castor canadensis (American beaver)
KEGG pathway ccan04082
Class: Environmental Information Processing > Signaling molecules and interaction

Neuroactive ligand signaling is a process where receptors and ligands on the cell membrane initiate intracellular signaling pathways. It plays a crucial role in the development of various brain disorders.
